Organism: Oryza sativa Kitaake
Source: MapMan bin assignment (PLAZA 5.0)

Genes assigned to this bin (10):
OsKitaake05g066200 OsKitaake02g213700 OsKitaake05g168400 OsKitaake03g238100 OsKitaake01g420000 OsKitaake08g012400 OsKitaake09g123000 OsKitaake06g040700 OsKitaake06g254000 OsKitaake02g051200

MapMan bin: Cell wall organisation > hemicellulose > arabinogalactan > biosynthesis > beta-1,3-galactosyltransferase
Identifier: 21.2.5.1.1
Parent bin: Cell wall organisation > hemicellulose > arabinogalactan > biosynthesis
